One subsystem of AGORA2 Anaeroglobus geminatus F0357, a genome-scale metabolic model of Anaeroglobus geminatus F0357, version 2.01: 3 reactions and 4 genes.

1. Alanyl Aminopeptidase (Cys-Gly), EC 3.4.11.1, 3.4.11.2, 3.4.11.23, 3.4.13.-, 3.4.13.18
   L-cysteinylglycine + Water => L-cysteine + Glycine  (cytosol)
   Genes: HMPREF0080_RS05795 or HMPREF0080_RS02965 or HMPREF0080_RS06565

2. Glutathione Peroxidase, EC 1.11.1.9
   2 Reduced glutathione + Hydrogen peroxide => Oxidized glutathione + 2 Water  (cytosol)
   Genes: HMPREF0080_RS08765

3. glutathione disulfide reductase, EC 1.8.1.7
   2 Reduced glutathione + Nicotinamide adenine dinucleotide phosphate <=> Oxidized glutathione + proton + Nicotinamide adenine dinucleotide phosphate - reduced  (cytosol)

Genes: HMPREF0080_RS05795, HMPREF0080_RS02965, HMPREF0080_RS06565, HMPREF0080_RS08765

Subsystem: Glutathione metabolism